Terpenoid backbone biosynthesis in unclassified Oscillospiraceae (metagenomic species pangenome msp_0747)
Subsystem of Gut microbiome atlas model msp_0747, a genome-scale metabolic model of unclassified Oscillospiraceae (metagenomic species pangenome msp_0747). It holds 16 reactions.
The model file names no subsystems; reactions are grouped by the subsystem or pathway that their identifiers have in BiGG, VMH, KEGG or MetaCyc, so a group may be only a fragment of its pathway.

1. (R)-Mevalonate:NAD+ oxidoreductase (CoA-acetylating), EC 1.1.1.88
   2 NAD + CoA + Mevalonic acid ⇌ 2 NADH + 2 H+ + HMG-CoA  (cytosol)

2. ATP:(R)-5-phosphomevalonate phosphotransferase, EC 2.7.4.2
   ATP + 5-phosphomevalonate ⇌ ADP + 5-diphosphomevalonate  (cytosol)

3. ATP:(R)-5-diphosphomevalonate carboxy-lyase (dehydrating), EC 4.1.1.33
   ATP + 5-diphosphomevalonate → ADP + Phosphate + CO2 + Isopentenyldiphosphate  (cytosol)

4. Isopentenyl-diphosphate delta3-delta2-isomerase, EC 5.3.3.2
   Isopentenyldiphosphate ⇌ DMAPP  (cytosol)

5. Dimethylallyl-diphosphate:isopentenyl-diphosphate, EC 2.5.1.1, 2.5.1.10, 2.5.1.29
   Isopentenyldiphosphate + DMAPP → PPi + Geranyldiphosphate  (cytosol)

6. Geranyl-diphosphate:isopentenyl-diphosphate geranyltrans-transferase, EC 2.5.1.1, 2.5.1.10, 2.5.1.29
   Isopentenyldiphosphate + Geranyldiphosphate → PPi + Farnesyldiphosphate  (cytosol)

7. trans,trans-Farnesyl-diphosphate:isopentenyl-diphosphate, EC 2.5.1.29
   Isopentenyldiphosphate + Farnesyldiphosphate → PPi + Geranylgeranyl diphosphate  (cytosol)

8. decaprenyl synthase, EC 2.5.1.91
   7 Isopentenyldiphosphate + Farnesyldiphosphate → 7 PPi + all trans Decaprenyl diphosphate  (cytosol)

9. di-trans,poly-cis-Decaprenyl-diphosphate:isopentenyl-diphosphate, EC 2.5.1.31
   7 Isopentenyldiphosphate + trans,trans,cis-Geranylgeranyl diphosphate → 7 PPi + Bactoprenyl diphosphate  (cytosol)

10. CTP: 2-C-Methyl-D-erythritol 4-phosphate cytidylyltransferase, EC 2.7.7.60
   CTP + 2-C-methyl-D-erythritol4-phosphate ⇌ PPi + 4--cytidine5-diphospho-2-C-methyl-D-erythritol  (cytosol)

11. ATP: 4-(Cytidine 5'-diphospho)-2-C-methyl-D-erythritol, EC 2.7.1.148
   ATP + 4--cytidine5-diphospho-2-C-methyl-D-erythritol ⇌ ADP + 2-phospho-4--cytidine5-diphospho-2-C-methyl-D-erythritol  (cytosol)

12. 2-Phospho-4-(cytidine 5'-diphospho)-2-C-methyl-D-erythritol, EC 4.6.1.12
   CMP + 2-C-methyl-D-erythritol2-4-cyclodiphosphate → 2-phospho-4--cytidine5-diphospho-2-C-methyl-D-erythritol  (cytosol)

13. 1-Deoxy-D-xylulose-5-phosphate isomeroreductase, EC 1.1.1.267
   NADP + 2-C-methyl-D-erythritol4-phosphate ⇌ NADPH + H+ + 1-deoxy-D-xylulose5-phosphate  (cytosol)

14. (E)-4-hydroxy-3-methylbut-2-en-1-yl-diphosphate:oxidized ferredoxinoxidoreductase (hydrating), EC 1.17.7.1
   2-C-methyl-D-erythritol2-4-cyclodiphosphate + 2 Reducedferredoxin ⇌ H2O + 1-Hydroxy-2-methyl-2-butenyl 4-diphosphate + 2 Oxidizedferredoxin  (cytosol)

15. isopentenyl-diphosphate:NAD(P)+ oxidoreductase, EC 1.17.1.2
   NADPH + H+ + 1-Hydroxy-2-methyl-2-butenyl 4-diphosphate → H2O + NADP + Isopentenyldiphosphate  (cytosol)

16. 1-hydroxy-2-methyl-2-(E)-butenyl 4-diphosphate reductase (dmpp), EC 1.17.1.2
   NADH + H+ + 1-Hydroxy-2-methyl-2-butenyl 4-diphosphate → H2O + NAD + DMAPP  (cytosol)